Organism: Tarenaya hassleriana
Source: MapMan bin assignment (PLAZA 5.0)

Route (2):
THA.LOC104819900, THA.LOC104804975

Membrane juxtaposition-dependent route (4):
THA.LOC104799144, THA.LOC104800135, THA.LOC104807708, THA.LOC104809727

Decarboxylase (1):
THA.LOC104815498

MapMan bin: Lipid metabolism > glycerolipid biosynthesis > phosphatidylethanolamine > mitochondrial phosphatidylserine decarboxylation pathway
Identifier: 5.2.4.3
Parent bin: Lipid metabolism > glycerolipid biosynthesis > phosphatidylethanolamine
Child terms with annotated genes: Lipid metabolism > glycerolipid biosynthesis > phosphatidylethanolamine > mitochondrial phosphatidylserine decarboxylation pathway > phosphatidylserine-transfer-dependent route (2); Lipid metabolism > glycerolipid biosynthesis > phosphatidylethanolamine > mitochondrial phosphatidylserine decarboxylation pathway > membrane juxtaposition-dependent route (4); Lipid metabolism > glycerolipid biosynthesis > phosphatidylethanolamine > mitochondrial phosphatidylserine decarboxylation pathway > phosphatidylserine decarboxylase (1)
